Organism: Rhodanobacter lindaniclasticus. Proteins placed by automatic annotation (unreviewed entries).

Sub-pathway: L-homocysteine from S-adenosyl-L-homocysteine
Step 1 of 1: adenosylhomocysteinase (EC 3.13.2.1). Genes: ahcY (B1991_08195, A0A4S3KGI8)
  S-adenosyl-L-homocysteine + H2O = L-homocysteine + adenosine [RHEA:21708]

Pathway: L-homocysteine biosynthesis (amino-acid biosynthesis) in Rhodanobacter lindaniclasticus.
